Reactions with no subsystem in unclassified Opitutae (metagenomic species pangenome msp_0672) (part 1 of 3)
Subsystem of Gut microbiome atlas model msp_0672, a genome-scale metabolic model of unclassified Opitutae (metagenomic species pangenome msp_0672). It holds 503 reactions.

1. CoA:NAD+ oxidoreductase, EC 1.8.1.14
   NADH + H+ + CoA-disulfide → NAD + 2 CoA  (cytosol)

2. Triphosphate phosphohydrolase, EC 3.6.1.25, 3.6.1.1
   Phosphate + PPi → H2O + Triphosphate  (cytosol)

3. ATP:polyphosphate phosphotransferase, EC 2.7.4.1
   ADP + H+ + Triphosphate → ATP + PPi  (cytosol)

4. adenylate kinase (Inorganic triphosphate), EC 2.7.4.3
   AMP + H+ + Triphosphate ⇌ ADP + PPi  (cytosol)

5. Adenosine 3',5'-bisphosphate 3'(2')-phosphohydrolase, EC 3.1.3.7
   H2O + Adenosine 3-5-bisphosphate → Phosphate + AMP + H+  (cytosol)

6. Acetamide amidohydrolase, EC 3.5.1.4
   H2O + Acetamide → NH3 + Acetate  (cytosol)

7. ATP:D-fructose 6-phosphotransferase, EC 2.7.1.1, 2.7.1.4
   ATP + D-Fructose → ADP + D-fructose-6-phosphate  (cytosol)

8. Pyrophosphate:D-fructose-6-phosphate 1-phosphotransferase, EC 2.7.1.90
   PPi + D-fructose-6-phosphate → Phosphate + H+ + D-fructose-1,6-bisphosphate  (cytosol)

9. CTP:D-fructose-6-phosphate 1-phosphotransferase, EC 2.7.1.11
   CTP + D-fructose-6-phosphate → CDP + D-fructose-1,6-bisphosphate  (cytosol)

10. CTP:pyruvate O2-phosphotransferase, EC 2.7.1.40
   Phosphoenolpyruvate + CDP → Pyruvate + CTP  (cytosol)

11. Cystathionine L-homocysteine-lyase (deaminating), EC 4.4.1.8
   H2O + Cystathionine ⇌ NH3 + Pyruvate + Homocysteine  (cytosol)

12. 2-Acetolactate pyruvate-lyase (carboxylating), EC 2.2.1.6
   TPP + ALCTT ⇌ Pyruvate + 2-Hydroxyethyl-ThPP  (cytosol)

13. rxn05938, EC 1.2.7.1
   CoA + Pyruvate + Oxidizedferredoxin → CO2 + Acetyl-CoA + H+ + Reducedferredoxin  (cytosol)

14. Acetyl-CoA:maltose O-acetyltransferase, EC 2.3.1.79
   Acetyl-CoA + Maltose → CoA + Acetyl-maltose  (cytosol)

15. KAS8, EC 2.3.1.41
   14 NADPH + Acetyl-CoA + 20 H+ + 7 Malonyl-CoA → 6 H2O + 14 NADP + 8 CoA + 7 CO2 + Palmitate  (cytosol)

16. 2-acyl-glycerophospho-ethanolamine acyltransferase (n-C16:0), EC 2.3.1.40
   ATP + H+ + Palmitate + 2-Acyl-sn-glycero-3-phosphoethanolamine (n-C16:0) → PPi + AMP + phosphatidylethanolamine dihexadecanoyl  (cytosol)

17. Phosphatidylserine decarboxylase (n-C16:0), EC 4.1.1.65
   2 H+ + phosphatidylserine dihexadecanoyl ⇌ CO2 + phosphatidylethanolamine dihexadecanoyl  (cytosol)

18. 2-acyl-glycerophospho-glycerol acyltransferase (n-C16:0), EC 2.3.1.40
   ATP + H+ + Palmitate + 2-Acyl-sn-glycero-3-phosphoglycerol hexadecanoyl → PPi + AMP + Phosphatidylglycerol dihexadecanoyl  (cytosol)

19. acyl-[acyl-carrier-protein] synthetase  (n-C16:0), EC 6.2.1.20
   ATP + H+ + Palmitate + ACP ⇌ PPi + AMP + Palmitoyl-ACP  (cytosol)

20. 3-oxoacyl-[acyl-carrier-protein] synthase (n-C18:0), EC 2.3.1.41
   H+ + Malonyl-acyl-carrierprotein- + Palmitoyl-ACP → CO2 + ACP + 3-Oxooctadecanoyl-[acyl-carrier protein]  (cytosol)

21. tetradecanoyl-ACP:[acyl-carrier-protein] transferase, EC 2.3.1.1
   CoA + Myristoyl-ACP ⇌ Myristoyl-CoA + ACP  (cytosol)

22. G3POA_BS, EC 2.3.1.15
   Glycerol-3-phosphate + 0.1 Palmitoyl-CoA + 0.03 strcoa + 0.03 Myristoyl-CoA + 0.07 fa11coa + 0.17 fa12coa + 0.01 fa1coa + 0.2 fa3coa + 0.34 fa4coa + 0.05 fa6coa ⇌ CoA + 0.01 1ag3p_BS  (cytosol)

23. glycerol-3-phosphate O-acyltransferase, EC 2.3.1.15
   Glycerol-3-phosphate + 0.1 Palmitoyl-CoA + 0.03 strcoa + 0.03 Myristoyl-CoA + 0.07 Iso-C17:0 CoA + 0.17 Anteiso-C17:0 CoA + 0.01 Iso-C14:0 CoA + 0.2 Iso-C15:0 CoA + 0.34 Anteiso-C15:0 CoA + 0.05 Iso-C16:0 CoA ⇌ CoA + 0.01 1ag3p_BS  (cytosol)

24. myristoyl-glycerol-3-phosphate O-acyltransferase, EC 2.3.1.15
   Glycerol-3-phosphate + Myristoyl-CoA → CoA + 1-tetradecanoyl-sn-glycerol 3-phosphate  (cytosol)

25. 1-tetradecanoyl-sn-glycerol 3-phosphate O-acyltransferase (n-C14:0), EC 2.3.1.51
   Myristoyl-ACP + 1-tetradecanoyl-sn-glycerol 3-phosphate → ACP + 1,2-ditetradecanoyl-sn-glycerol 3-phosphate  (cytosol)

26. acyl-[acyl-carrier-protein] synthetase (n-C14:0), EC 6.2.1.20
   ATP + H+ + Myristic acid + ACP ⇌ PPi + AMP + Myristoyl-ACP  (cytosol)

27. glycerol-3-phosphate acyltransferase (C14:0), EC 2.3.1.15
   Glycerol-3-phosphate + Myristoyl-ACP → ACP + 1-tetradecanoyl-sn-glycerol 3-phosphate  (cytosol)

28. acyl-[acyl-carrier-protein] synthetase  (n-C14:1), EC 6.2.1.20
   ATP + H+ + ACP + tetradecenoate ⇌ PPi + AMP + Tetradecenoyl-ACP  (cytosol)

29. 3-oxoacyl-[acyl-carrier-protein] synthase (n-C16:1), EC 2.3.1.41
   H+ + Malonyl-acyl-carrierprotein- + Tetradecenoyl-ACP → CO2 + ACP + 3-oxo-cis-palm-9-eoyl-[acyl-carrier protein]  (cytosol)

30. acyl-[acyl-carrier-protein] synthetase  (n-C16:1), EC 6.2.1.20
   ATP + H+ + ACP + hexadecenoate ⇌ PPi + AMP + Hexadecenoyl-ACP  (cytosol)

31. 3-oxoacyl-[acyl-carrier-protein] synthase (n-C18:1), EC 2.3.1.41
   H+ + Malonyl-acyl-carrierprotein- + Hexadecenoyl-ACP → CO2 + ACP + 3-oxo-cis-vacc-11-enoyl-[acyl-carrier protein]  (cytosol)

32. acyl-[acyl-carrier-protein] synthetase  (n-C18:1), EC 6.2.1.20
   ATP + H+ + ACP + octadecenoate → PPi + AMP + Octadecenoyl-ACP  (cytosol)

33. 1-octadec-7-enoyl-sn-glycerol 3-phosphate O-acyltransferase (n-C18:1), EC 2.3.1.51
   Octadecenoyl-ACP + 1-octadec-11-enoyl-sn-glycerol 3-phosphate ⇌ ACP + 1,2-dioctadec-11-enoyl-sn-glycerol 3-phosphate  (cytosol)

34. acyl-[acyl-carrier-protein] synthetase  (n-C12:0), EC 6.2.1.20
   ATP + H+ + ddca + ACP ⇌ PPi + AMP + Dodecanoyl-ACP  (cytosol)

35. 1-tetradecanoyl-sn-glycerol 3-phosphate O-acyltransferase (n-C12:0), EC 2.3.1.51
   Dodecanoyl-ACP + 1-dodecanoyl-sn-glycerol 3-phosphate → ACP + 1,2-didodecanoyl-sn-glycerol 3-phosphate  (cytosol)

36. acyl-[acyl-carrier-protein] synthetase  (n-C8:0), EC 6.2.1.20
   ATP + H+ + octanoate + ACP ⇌ PPi + AMP + Octanoyl-ACP  (cytosol)

37. 1-tetradec-7-enoyl-sn-glycerol 3-phosphate O-acyltransferase (n-C14:1), EC 2.3.1.51
   Tetradecenoyl-ACP + 1-tetradec-7-enoyl-sn-glycerol 3-phosphate ⇌ ACP + 1,2-ditetradec-7-enoyl-sn-glycerol 3-phosphate  (cytosol)

38. glycerol-3-phosphate acyltransferase (C14:1), EC 2.3.1.15
   Glycerol-3-phosphate + Tetradecenoyl-ACP ⇌ ACP + 1-tetradec-7-enoyl-sn-glycerol 3-phosphate  (cytosol)

39. glycerol-3-phosphate acyltransferase (C18:1), EC 2.3.1.15
   Glycerol-3-phosphate + Octadecenoyl-ACP ⇌ ACP + 1-octadec-11-enoyl-sn-glycerol 3-phosphate  (cytosol)

40. b-ketoacyl synthetase (Iso-C13:0), EC 2.3.1.41
   6 NADPH + 9 H+ + 3 Malonyl-acyl-carrierprotein- + Iso-C7:0 ACP ⇌ 3 H2O + 6 NADP + 3 CO2 + 3 ACP + Iso-C13:0 ACP  (cytosol)

41. b-ketoacyl synthetase (Iso-C14:0), EC 2.3.1.41
   8 NADPH + 12 H+ + 4 Malonyl-acyl-carrierprotein- + Iso-C6:0 ACP ⇌ 4 H2O + 8 NADP + 4 CO2 + 4 ACP + Iso-C14:0 ACP  (cytosol)

42. b-ketoacyl synthetase (Iso-C15:0), EC 2.3.1.41
   8 NADPH + 12 H+ + 4 Malonyl-acyl-carrierprotein- + Iso-C7:0 ACP ⇌ 4 H2O + 8 NADP + 4 CO2 + 4 ACP + iso-C15:0 ACP  (cytosol)

43. b-ketoacyl synthetase (C15:0), EC 2.3.1.41
   10 NADPH + 15 H+ + 5 Malonyl-acyl-carrierprotein- + Fatty Acid (n-C5:0 ACP) ⇌ 5 H2O + 10 NADP + 5 CO2 + 5 ACP + pentadecanoyl-ACP (n-C15:0ACP)  (cytosol)

44. b-ketoacyl synthetase (Iso-C16:0), EC 2.3.1.41
   10 NADPH + 15 H+ + 5 Malonyl-acyl-carrierprotein- + Iso-C6:0 ACP ⇌ 5 H2O + 10 NADP + 5 CO2 + 5 ACP + Iso-C16:0 ACP  (cytosol)

45. b-ketoacyl synthetase (Iso-C17:0), EC 2.3.1.41
   10 NADPH + 15 H+ + 5 Malonyl-acyl-carrierprotein- + Iso-C7:0 ACP ⇌ 5 H2O + 10 NADP + 5 CO2 + 5 ACP + Iso-C17:0 ACP  (cytosol)

46. b-ketoacyl synthetase (C17:0), EC 2.3.1.41
   12 NADPH + 18 H+ + 6 Malonyl-acyl-carrierprotein- + Fatty Acid (n-C5:0 ACP) ⇌ 6 H2O + 12 NADP + 6 CO2 + 6 ACP + heptadecanoyl-ACP (n-C17:0ACP)  (cytosol)

47. Lysophospholipase L1 (2-acylglycerophosphotidate, n-C18:1) (periplasm), EC 3.1.1.5
   H2O + 1-octadec-11-enoyl-sn-glycerol 3-phosphate → H+ + Glycerol-3-phosphate + octadecenoate  (cytosol)

48. glycerol-3-phosphate acyltransferase (C12:0), EC 2.3.1.15
   Glycerol-3-phosphate + Dodecanoyl-ACP → ACP + 1-dodecanoyl-sn-glycerol 3-phosphate  (cytosol)

49. Lysophospholipase L1 (2-acylglycerophosphotidate, n-C12:0) (periplasm), EC 3.1.1.5
   H2O + 1-dodecanoyl-sn-glycerol 3-phosphate → H+ + Glycerol-3-phosphate + ddca  (cytosol)

50. glycerol-3-phosphate acyltransferase (C16:0), EC 2.3.1.15
   Glycerol-3-phosphate + Palmitoyl-ACP → ACP + 1-hexadecanoyl-sn-glycerol 3-phosphate  (cytosol)

51. 1-hexadecanoyl-sn-glycerol 3-phosphate O-acyltransferase (n-C16:0), EC 2.3.1.51
   Palmitoyl-ACP + 1-hexadecanoyl-sn-glycerol 3-phosphate → ACP + 1,2-dihexadecanoyl-sn-glycerol 3-phosphate  (cytosol)

52. CDP-diacylglycerol synthetase (n-C16:0), EC 2.7.7.41
   CTP + 1,2-dihexadecanoyl-sn-glycerol 3-phosphate ⇌ PPi + CDP-1,2-dihexadecanoylglycerol  (cytosol)

53. Phosphatidylglycerol synthase (n-C16:0), EC 2.7.8.5
   Glycerol-3-phosphate + CDP-1,2-dihexadecanoylglycerol → CMP + Phosphatidylglycerophosphate dihexadecanoyl  (cytosol)

54. phosphatidylglycerol phosphate phosphatase (n-C16:0), EC 3.1.3.27
   H2O + Phosphatidylglycerophosphate dihexadecanoyl → Phosphate + H+ + Phosphatidylglycerol dihexadecanoyl  (cytosol)

55. Phosphatidylserine syntase (n-C16:0), EC 2.7.8.8
   L-Serine + CDP-1,2-dihexadecanoylglycerol → CMP + H+ + phosphatidylserine dihexadecanoyl  (cytosol)

56. Lysophospholipase L1 (2-acylglycerophosphotidate, n-C16:0) (periplasm), EC 3.1.1.5
   H2O + 1-hexadecanoyl-sn-glycerol 3-phosphate → H+ + Glycerol-3-phosphate + Palmitate  (cytosol)

57. glycerol-3-phosphate acyltransferase (C16:1), EC 2.3.1.15
   Glycerol-3-phosphate + Hexadecenoyl-ACP → ACP + 1-hexadec-9-enoyl-sn-glycerol 3-phosphate  (cytosol)

58. 1-hexadec-7-enoyl-sn-glycerol 3-phosphate O-acyltransferase (n-C16:1), EC 2.3.1.51
   Hexadecenoyl-ACP + 1-hexadec-9-enoyl-sn-glycerol 3-phosphate → ACP + 1,2-dihexadec-9-enoyl-sn-glycerol 3-phosphate  (cytosol)

59. CDP-diacylglycerol synthetase (n-C16:1), EC 2.7.7.41
   CTP + 1,2-dihexadec-9-enoyl-sn-glycerol 3-phosphate ⇌ PPi + CDP-1,2-dihexadec-9-enoylglycerol  (cytosol)

60. Phosphatidylglycerol synthase (n-C16:1), EC 2.7.8.5
   Glycerol-3-phosphate + CDP-1,2-dihexadec-9-enoylglycerol ⇌ CMP + Phosphatidylglycerophosphate dihexadec-9-enoyl  (cytosol)

61. phosphatidylglycerol phosphate phosphatase (n-C16:1), EC 3.1.3.27
   H2O + Phosphatidylglycerophosphate dihexadec-9-enoyl → Phosphate + H+ + Phosphatidylglycerol dihexadec-9-enoyl  (cytosol)

62. Phosphatidylserine syntase (n-C16:1), EC 2.7.8.8
   L-Serine + CDP-1,2-dihexadec-9-enoylglycerol → CMP + H+ + phosphatidylserine dihexadec-9-enoyl  (cytosol)

63. Phosphatidylserine decarboxylase (n-C16:1), EC 4.1.1.65
   2 H+ + phosphatidylserine dihexadec-9-enoyl ⇌ CO2 + phosphatidylethanolamine dihexadec-9enoyl  (cytosol)

64. Lysophospholipase L1 (2-acylglycerophosphotidate, n-C16:1) (periplasm), EC 3.1.1.5
   H2O + 1-hexadec-9-enoyl-sn-glycerol 3-phosphate → H+ + Glycerol-3-phosphate + hexadecenoate  (cytosol)

65. glycerol-3-phosphate acyltransferase (C18:0), EC 2.3.1.15
   Glycerol-3-phosphate + Octadecanoyl-ACP → ACP + 1-octadecanoyl-sn-glycerol 3-phosphate  (cytosol)

66. 1-octadecanoyl-sn-glycerol 3-phosphate O-acyltransferase (n-C18:0), EC 2.3.1.51
   Octadecanoyl-ACP + 1-octadecanoyl-sn-glycerol 3-phosphate → ACP + 1,2-dioctadecanoyl-sn-glycerol 3-phosphate  (cytosol)

67. CDP-diacylglycerol synthetase (n-C18:0), EC 2.7.7.41
   CTP + 1,2-dioctadecanoyl-sn-glycerol 3-phosphate ⇌ PPi + CDP-1,2-dioctadecanoylglycerol  (cytosol)

68. Phosphatidylglycerol synthase (n-C18:0), EC 2.7.8.5
   Glycerol-3-phosphate + CDP-1,2-dioctadecanoylglycerol ⇌ CMP + Phosphatidylglycerophosphate dioctadecanoyl  (cytosol)

69. phosphatidylglycerol phosphate phosphatase (n-C18:0), EC 3.1.3.27
   H2O + Phosphatidylglycerophosphate dioctadecanoyl → Phosphate + H+ + Phosphatidylglycerol dioctadecanoyl  (cytosol)

70. Phosphatidylserine syntase (n-C18:0), EC 2.7.8.8
   L-Serine + CDP-1,2-dioctadecanoylglycerol → CMP + H+ + phosphatidylserine dioctadecanoyl  (cytosol)

71. Phosphatidylserine decarboxylase (n-C18:0), EC 4.1.1.65
   2 H+ + phosphatidylserine dioctadecanoyl ⇌ CO2 + phosphatidylethanolamine dioctadecanoyl  (cytosol)

72. Lysophospholipase L1 (2-acylglycerophosphotidate, n-C18:0) (periplasm), EC 3.1.1.5
   H2O + 1-octadecanoyl-sn-glycerol 3-phosphate → H+ + Glycerol-3-phosphate + ocdca  (cytosol)

73. Phosphatidylglycerol synthase (n-C12:0), EC 2.7.8.5
   Glycerol-3-phosphate + CDP-1,2-didodecanoylglycerol ⇌ CMP + Phosphatidylglycerophosphate didodecanoyl  (cytosol)

74. phosphatidylglycerol phosphate phosphatase (n-C14:0), EC 3.1.3.27
   H2O + Phosphatidylglycerophosphate didodecanoyl → Phosphate + H+ + Phosphatidylglycerol didodecanoyl  (cytosol)

75. Phosphatidylglycerol synthase (n-C14:0), EC 2.7.8.5
   Glycerol-3-phosphate + CDP-1,2-ditetradecanoylglycerol ⇌ CMP + Phosphatidylglycerophosphate ditetradecanoyl  (cytosol)

76. phosphatidylglycerol phosphate phosphatase (n-C14:0), EC 3.1.3.27
   H2O + Phosphatidylglycerophosphate ditetradecanoyl → Phosphate + H+ + Phosphatidylglycerol ditetradecanoyl  (cytosol)

77. Phosphatidylglycerol synthase (n-C14:1), EC 2.7.8.5
   Glycerol-3-phosphate + CDP-1,2-ditetradec-7-enoylglycerol ⇌ CMP + Phosphatidylglycerophosphate ditetradec-7-enoyl  (cytosol)

78. phosphatidylglycerol phosphate phosphatase (n-C14:1), EC 3.1.3.27
   H2O + Phosphatidylglycerophosphate ditetradec-7-enoyl → Phosphate + H+ + Phosphatidylglycerol ditetradec-7-enoyl  (cytosol)

79. Phosphatidylglycerol synthase (n-C18:1), EC 2.7.8.5
   Glycerol-3-phosphate + CDP-1,2-dioctadec-11-enoylglycerol ⇌ CMP + Phosphatidylglycerophosphate dioctadec-11-enoyl  (cytosol)

80. phosphatidylglycerol phosphate phosphatase (n-C18:1), EC 3.1.3.27
   H2O + Phosphatidylglycerophosphate dioctadec-11-enoyl → Phosphate + H+ + Phosphatidylglycerol dioctadec-11-enoyl  (cytosol)

81. palmitoyl-glycerol-3-phosphate O-acyltransferase, EC 2.3.1.15
   Glycerol-3-phosphate + Palmitoyl-CoA → CoA + 1-hexadecanoyl-sn-glycerol 3-phosphate  (cytosol)

82. palmitoyl-1-acylglycerol-3-phosphate O-acyltransferase, EC 2.3.1.51
   Palmitoyl-CoA + 1-hexadecanoyl-sn-glycerol 3-phosphate → CoA + 1,2-dihexadecanoyl-sn-glycerol 3-phosphate  (cytosol)

83. isoheptadecanoyl-glycerol-3-phosphate O-acyltransferase, EC 2.3.1.15
   Glycerol-3-phosphate + fa11coa → CoA + 1-isoheptadecanoyl-sn-glycerol 3-phosphate  (cytosol)

84. isoheptadecanoyl-1-acylglycerol-3-phosphate O-acyltransferase, EC 2.3.1.51
   fa11coa + 1-isoheptadecanoyl-sn-glycerol 3-phosphate → CoA + 1,2-diisoheptadecanoyl-sn-glycerol 3-phosphate  (cytosol)

85. isoheptadecanoyl-phosphatidate cytidylyltransferase, EC 2.7.7.41
   CTP + 1,2-diisoheptadecanoyl-sn-glycerol 3-phosphate ⇌ PPi + CDP-1,2-diisoheptadecanoylglycerol  (cytosol)

86. isoheptadecanoyl-CDPdiacylglycerol-serine O-phosphatidyltransferase, EC 2.7.8.8
   L-Serine + CDP-1,2-diisoheptadecanoylglycerol → CMP + H+ + Diisoheptadecanoylphosphatidylserine  (cytosol)

87. isoheptadecanoyl-CDPdiacylglycerol:sn-glycerol-3-phosphate 3-phosphatidyltransferase, EC 2.7.8.5
   Glycerol-3-phosphate + CDP-1,2-diisoheptadecanoylglycerol → CMP + Diisoheptadecanoylphosphatidylglycerophosphate  (cytosol)

88. isoheptadecanoyl-Phosphatidylglycerophosphate phosphohydrolase, EC 3.1.3.27
   H2O + Diisoheptadecanoylphosphatidylglycerophosphate → Phosphate + H+ + Diisoheptadecanoylphosphatidylglycerol  (cytosol)

89. anteisoheptadecanoyl-glycerol-3-phosphate O-acyltransferase, EC 2.3.1.15
   Glycerol-3-phosphate + fa12coa → CoA + 1-anteisoheptadecanoyl-sn-glycerol 3-phosphate  (cytosol)

90. anteisoheptadecanoyl-1-acylglycerol-3-phosphate O-acyltransferase, EC 2.3.1.51
   fa12coa + 1-anteisoheptadecanoyl-sn-glycerol 3-phosphate → CoA + 1,2-dianteisoheptadecanoyl-sn-glycerol 3-phosphate  (cytosol)

91. anteisoheptadecanoyl-phosphatidate cytidylyltransferase, EC 2.7.7.41
   CTP + 1,2-dianteisoheptadecanoyl-sn-glycerol 3-phosphate ⇌ PPi + CDP-1,2-dianteisoheptadecanoylglycerol  (cytosol)

92. anteisoheptadecanoyl-CDPdiacylglycerol-serine O-phosphatidyltransferase, EC 2.7.8.8
   L-Serine + CDP-1,2-dianteisoheptadecanoylglycerol → CMP + H+ + Dianteisoheptadecanoylphosphatidylserine  (cytosol)

93. anteisoheptadecanoyl-CDPdiacylglycerol:sn-glycerol-3-phosphate 3-phosphatidyltransferase, EC 2.7.8.5
   Glycerol-3-phosphate + CDP-1,2-dianteisoheptadecanoylglycerol → CMP + Dianteisoheptadecanoylphosphatidylglycerophosphate  (cytosol)

94. anteisoheptadecanoyl-Phosphatidylglycerophosphate phosphohydrolase, EC 3.1.3.27
   H2O + Dianteisoheptadecanoylphosphatidylglycerophosphate → Phosphate + H+ + Dianteisoheptadecanoylphosphatidylglycerol  (cytosol)

95. isotetradecanoyl-glycerol-3-phosphate O-acyltransferase, EC 2.3.1.15
   Glycerol-3-phosphate + fa1coa → CoA + 1-isotetradecanoyl-sn-glycerol 3-phosphate  (cytosol)

96. isotetradecanoyl-1-acylglycerol-3-phosphate O-acyltransferase, EC 2.3.1.51
   fa1coa + 1-isotetradecanoyl-sn-glycerol 3-phosphate → CoA + 1,2-diisotetradecanoyl-sn-glycerol 3-phosphate  (cytosol)

97. isotetradecanoyl-phosphatidate cytidylyltransferase, EC 2.7.7.41
   CTP + 1,2-diisotetradecanoyl-sn-glycerol 3-phosphate ⇌ PPi + CDP-1,2-diisotetradecanoylglycerol  (cytosol)

98. isotetradecanoyl-CDPdiacylglycerol-serine O-phosphatidyltransferase, EC 2.7.8.8
   L-Serine + CDP-1,2-diisotetradecanoylglycerol → CMP + H+ + Diisotetradecanoylphosphatidylserine  (cytosol)

99. isotetradecanoyl-CDPdiacylglycerol:sn-glycerol-3-phosphate 3-phosphatidyltransferase, EC 2.7.8.5
   Glycerol-3-phosphate + CDP-1,2-diisotetradecanoylglycerol → CMP + Diisotetradecanoylphosphatidylglycerophosphate  (cytosol)

100. isotetradecanoyl-Phosphatidylglycerophosphate phosphohydrolase, EC 3.1.3.27
   H2O + Diisotetradecanoylphosphatidylglycerophosphate → Phosphate + H+ + Diisotetradecanoylphosphatidylglycerol  (cytosol)

101. isopentadecanoyl-glycerol-3-phosphate O-acyltransferase, EC 2.3.1.15
   Glycerol-3-phosphate + fa3coa → CoA + 1-isopentadecanoyl-sn-glycerol 3-phosphate  (cytosol)

102. isopentadecanoyl-1-acylglycerol-3-phosphate O-acyltransferase, EC 2.3.1.51
   fa3coa + 1-isopentadecanoyl-sn-glycerol 3-phosphate → CoA + 1,2-diisopentadecanoyl-sn-glycerol 3-phosphate  (cytosol)

103. isopentadecanoyl-phosphatidate cytidylyltransferase, EC 2.7.7.41
   CTP + 1,2-diisopentadecanoyl-sn-glycerol 3-phosphate ⇌ PPi + CDP-1,2-diisopentadecanoylglycerol  (cytosol)

104. isopentadecanoyl-CDPdiacylglycerol-serine O-phosphatidyltransferase, EC 2.7.8.8
   L-Serine + CDP-1,2-diisopentadecanoylglycerol → CMP + H+ + Diisopentadecanoylphosphatidylserine  (cytosol)

105. isopentadecanoyl-CDPdiacylglycerol:sn-glycerol-3-phosphate 3-phosphatidyltransferase, EC 2.7.8.5
   Glycerol-3-phosphate + CDP-1,2-diisopentadecanoylglycerol → CMP + Diisopentadecanoylphosphatidylglycerophosphate  (cytosol)

106. isopentadecanoyl-Phosphatidylglycerophosphate phosphohydrolase, EC 3.1.3.27
   H2O + Diisopentadecanoylphosphatidylglycerophosphate → Phosphate + H+ + Diisopentadecanoylphosphatidylglycerol  (cytosol)

107. anteisopentadecanoyl-glycerol-3-phosphate O-acyltransferase, EC 2.3.1.15
   Glycerol-3-phosphate + fa4coa → CoA + 1-anteisopentadecanoyl-sn-glycerol 3-phosphate  (cytosol)

108. anteisopentadecanoyl-1-acylglycerol-3-phosphate O-acyltransferase, EC 2.3.1.51
   fa4coa + 1-anteisopentadecanoyl-sn-glycerol 3-phosphate → CoA + 1,2-dianteisopentadecanoyl-sn-glycerol 3-phosphate  (cytosol)

109. anteisopentadecanoyl-phosphatidate cytidylyltransferase, EC 2.7.7.41
   CTP + 1,2-dianteisopentadecanoyl-sn-glycerol 3-phosphate ⇌ PPi + CDP-1,2-dianteisopentadecanoylglycerol  (cytosol)

110. anteisopentadecanoyl-CDPdiacylglycerol-serine O-phosphatidyltransferase, EC 2.7.8.8
   L-Serine + CDP-1,2-dianteisopentadecanoylglycerol → CMP + H+ + Dianteisopentadecanoylphosphatidylserine  (cytosol)

111. anteisopentadecanoyl-CDPdiacylglycerol:sn-glycerol-3-phosphate 3-phosphatidyltransferase, EC 2.7.8.5
   Glycerol-3-phosphate + CDP-1,2-dianteisopentadecanoylglycerol → CMP + Dianteisopentadecanoylphosphatidylglycerophosphate  (cytosol)

112. anteisopentadecanoyl-Phosphatidylglycerophosphate phosphohydrolase, EC 3.1.3.27
   H2O + Dianteisopentadecanoylphosphatidylglycerophosphate → Phosphate + H+ + Dianteisopentadecanoylphosphatidylglycerol  (cytosol)

113. isohexadecanoyl-glycerol-3-phosphate O-acyltransferase, EC 2.3.1.15
   Glycerol-3-phosphate + fa6coa → CoA + 1-isohexadecanoyl-sn-glycerol 3-phosphate  (cytosol)

114. isohexadecanoyl-1-acylglycerol-3-phosphate O-acyltransferase, EC 2.3.1.51
   fa6coa + 1-isohexadecanoyl-sn-glycerol 3-phosphate → CoA + 1,2-diisohexadecanoyl-sn-glycerol 3-phosphate  (cytosol)

115. isohexadecanoyl-phosphatidate cytidylyltransferase, EC 2.7.7.41
   CTP + 1,2-diisohexadecanoyl-sn-glycerol 3-phosphate ⇌ PPi + CDP-1,2-diisohexadecanoylglycerol  (cytosol)

116. isohexadecanoyl-CDPdiacylglycerol-serine O-phosphatidyltransferase, EC 2.7.8.8
   L-Serine + CDP-1,2-diisohexadecanoylglycerol → CMP + H+ + Diisohexadecanoylphosphatidylserine  (cytosol)

117. isohexadecanoyl-CDPdiacylglycerol:sn-glycerol-3-phosphate 3-phosphatidyltransferase, EC 2.7.8.5
   Glycerol-3-phosphate + CDP-1,2-diisohexadecanoylglycerol → CMP + Diisohexadecanoylphosphatidylglycerophosphate  (cytosol)

118. isohexadecanoyl-Phosphatidylglycerophosphate phosphohydrolase, EC 3.1.3.27
   H2O + Diisohexadecanoylphosphatidylglycerophosphate → Phosphate + H+ + Diisohexadecanoylphosphatidylglycerol  (cytosol)

119. 2-acyl-glycerophospho-ethanolamine acyltransferase (n-C18:0), EC 2.3.1.40
   ATP + H+ + ocdca + 2-Acyl-sn-glycero-3-phosphoethanolamine (n-C18:0) → PPi + AMP + phosphatidylethanolamine dioctadecanoyl  (cytosol)

120. 2-acyl-glycerophospho-glycerol acyltransferase (n-C18:0), EC 2.3.1.40
   ATP + H+ + ocdca + 2-Acyl-sn-glycero-3-phosphoglycerol octadecanoyl → PPi + AMP + Phosphatidylglycerol dioctadecanoyl  (cytosol)

121. fatty-acid-CoA ligase (octadecanoate transport via vectoral Co-A coupling), EC 6.2.1.3
   ATP + CoA + H+ + ocdca → PPi + AMP + strcoa  (cytosol)

122. stearoyl-1-acylglycerol-3-phosphate O-acyltransferase, EC 2.3.1.51
   strcoa + 1-octadecanoyl-sn-glycerol 3-phosphate → CoA + 1,2-dioctadecanoyl-sn-glycerol 3-phosphate  (cytosol)

123. 2-acyl-glycerophospho-ethanolamine acyltransferase (n-C16:1), EC 2.3.1.40
   ATP + H+ + hexadecenoate + 2-Acyl-sn-glycero-3-phosphoethanolamine hexadec-9-enoyl → PPi + AMP + phosphatidylethanolamine dihexadec-9enoyl  (cytosol)

124. 2-acyl-glycerophospho-glycerol acyltransferase (n-C16:1), EC 2.3.1.40
   ATP + H+ + hexadecenoate + 2-Acyl-sn-glycero-3-phosphoglycerol hexadec-9-enoyl → PPi + AMP + Phosphatidylglycerol dihexadec-9-enoyl  (cytosol)

125. fatty-acid-CoA ligase (hexadecenoate transport via vectoral Co-A coupling), EC 6.2.1.3
   ATP + CoA + H+ + hexadecenoate → PPi + AMP + Hexadecenoyl-CoA  (cytosol)

126. 2-acyl-glycerophospho-ethanolamine acyltransferase (n-C12:0), EC 2.3.1.40
   ATP + H+ + ddca + 2-Acyl-sn-glycero-3-phosphoethanolamine dodecanoyl → PPi + AMP + phosphatidylethanolamine didodecanoyl  (cytosol)

127. Phosphatidylserine decarboxylase (n-C12:0), EC 4.1.1.65
   2 H+ + phosphatidylserine didodecanoyl ⇌ CO2 + phosphatidylethanolamine didodecanoyl  (cytosol)

128. 2-acyl-glycerophospho-glycerol acyltransferase (n-C12:0), EC 2.3.1.40
   ATP + H+ + ddca + 2-Acyl-sn-glycero-3-phosphoglycerol dodecanoyl → PPi + AMP + Phosphatidylglycerol didodecanoyl  (cytosol)

129. fatty-acid-CoA ligase (dodecanoate transport via vectoral Co-A coupling), EC 6.2.1.3
   ATP + CoA + H+ + ddca → PPi + AMP + Lauroyl-CoA  (cytosol)

130. 2-acyl-glycerophospho-ethanolamine acyltransferase (n-C18:1), EC 2.3.1.40
   ATP + H+ + octadecenoate + 2-Acyl-sn-glycero-3-phosphoethanolamine octadec-11-enoyl → PPi + AMP + phosphatidylethanolamine dioctadec-11-enoyl  (cytosol)

131. Phosphatidylserine decarboxylase (n-C18:1), EC 4.1.1.65
   2 H+ + phosphatidylserine dioctadec-11-enoyl ⇌ CO2 + phosphatidylethanolamine dioctadec-11-enoyl  (cytosol)

132. 2-acyl-glycerophospho-glycerol acyltransferase (n-C18:1), EC 2.3.1.40
   ATP + H+ + octadecenoate + 2-Acyl-sn-glycero-3-phosphoglycerol octadec-11-enoyl → PPi + AMP + Phosphatidylglycerol dioctadec-11-enoyl  (cytosol)

133. fatty-acid-CoA ligase (octadecenoate transport via vectoral Co-A coupling), EC 6.2.1.3
   ATP + CoA + H+ + octadecenoate → PPi + AMP + Octadecenoyl-CoA  (cytosol)

134. Lysophospholipase L1 (2-acylglycerophosphotidate, n-C14:1) (periplasm), EC 3.1.1.5
   H2O + 1-tetradec-7-enoyl-sn-glycerol 3-phosphate → H+ + Glycerol-3-phosphate + tetradecenoate  (cytosol)

135. 2-acyl-glycerophospho-ethanolamine acyltransferase (n-C14:1), EC 2.3.1.40
   ATP + H+ + tetradecenoate + 2-Acyl-sn-glycero-3-phosphoethanolamine tetradec-7-enoyl → PPi + AMP + phosphatidylethanolamine ditetradec-7-enoyl  (cytosol)

136. Phosphatidylserine decarboxylase (n-C14:1), EC 4.1.1.65
   2 H+ + phosphatidylserine ditetradec-7-enoyl ⇌ CO2 + phosphatidylethanolamine ditetradec-7-enoyl  (cytosol)

137. 2-acyl-glycerophospho-glycerol acyltransferase (n-C14:1), EC 2.3.1.40
   ATP + H+ + tetradecenoate + 2-Acyl-sn-glycero-3-phosphoglycerol tetradec-7-enoyl → PPi + AMP + Phosphatidylglycerol ditetradec-7-enoyl  (cytosol)

138. fatty-acid-CoA ligase (tetradecenoate transport via vectoral Co-A coupling), EC 6.2.1.3
   ATP + CoA + H+ + tetradecenoate → PPi + AMP + Tetradecenoyl-CoA  (cytosol)

139. CDP-diacylglycerol synthetase (n-C14:1), EC 2.7.7.41
   CTP + 1,2-ditetradec-7-enoyl-sn-glycerol 3-phosphate ⇌ PPi + CDP-1,2-ditetradec-7-enoylglycerol  (cytosol)

140. Phosphatidylserine syntase (n-C14:1), EC 2.7.8.8
   L-Serine + CDP-1,2-ditetradec-7-enoylglycerol → CMP + H+ + phosphatidylserine ditetradec-7-enoyl  (cytosol)

141. CDP-diacylglycerol synthetase (n-C12:0), EC 2.7.7.41
   CTP + 1,2-didodecanoyl-sn-glycerol 3-phosphate ⇌ PPi + CDP-1,2-didodecanoylglycerol  (cytosol)

142. Phosphatidylserine syntase (n-C12:0), EC 2.7.8.8
   L-Serine + CDP-1,2-didodecanoylglycerol → CMP + H+ + phosphatidylserine didodecanoyl  (cytosol)

143. CDP-diacylglycerol synthetase (n-C18:1), EC 2.7.7.41
   CTP + 1,2-dioctadec-11-enoyl-sn-glycerol 3-phosphate ⇌ PPi + CDP-1,2-dioctadec-11-enoylglycerol  (cytosol)

144. Phosphatidylserine syntase (n-C18:1), EC 2.7.8.8
   L-Serine + CDP-1,2-dioctadec-11-enoylglycerol → CMP + H+ + phosphatidylserine dioctadec-11-enoyl  (cytosol)

145. fatty-acyl-ACP hydrolase, EC 3.1.2.14
   H2O + Octadecenoyl-ACP → H+ + ACP + octadecenoate  (cytosol)

146. 3-oxoacyl-[acyl-carrier-protein] reductase (n-C18:1), EC 1.1.1.100
   NADPH + H+ + 3-oxo-cis-vacc-11-enoyl-[acyl-carrier protein] → NADP + (R)-3-hydroxy-cis-vacc-11-enoyl-[acyl-carrier protein]  (cytosol)

147. fatty-acyl-ACP hydrolase, EC 3.1.2.14
   H2O + Hexadecenoyl-ACP → H+ + ACP + hexadecenoate  (cytosol)

148. 3-oxoacyl-[acyl-carrier-protein] reductase (n-C16:1), EC 1.1.1.100
   NADPH + H+ + 3-oxo-cis-palm-9-eoyl-[acyl-carrier protein] → NADP + (R)-3-hydroxy-cis-palm-9-eoyl-[acyl-carrier protein]  (cytosol)

149. fatty-acyl-ACP hydrolase, EC 3.1.2.14
   H2O + Tetradecenoyl-ACP → H+ + ACP + tetradecenoate  (cytosol)

150. Lysophospholipase L1 (2-acylglycerophosphotidate, n-C14:0) (periplasm), EC 3.1.1.5
   H2O + 1-tetradecanoyl-sn-glycerol 3-phosphate → H+ + Glycerol-3-phosphate + Myristic acid  (cytosol)

151. 2-acyl-glycerophospho-ethanolamine acyltransferase (n-C14:0), EC 2.3.1.40
   ATP + H+ + Myristic acid + 2-Acyl-sn-glycero-3-phosphoethanolamine tetradecanoyl → PPi + AMP + phosphatidylethanolamine ditetradecanoyl  (cytosol)

152. Phosphatidylserine decarboxylase (n-C14:0), EC 4.1.1.65
   2 H+ + phosphatidylserine ditetradecanoyl ⇌ CO2 + phosphatidylethanolamine ditetradecanoyl  (cytosol)

153. 2-acyl-glycerophospho-glycerol acyltransferase (n-C14:0), EC 2.3.1.40
   ATP + H+ + Myristic acid + 2-Acyl-sn-glycero-3-phosphoglycerol tetradecanoyl → PPi + AMP + Phosphatidylglycerol ditetradecanoyl  (cytosol)

154. myristoyl-1-acylglycerol-3-phosphate O-acyltransferase, EC 2.3.1.51
   Myristoyl-CoA + 1-tetradecanoyl-sn-glycerol 3-phosphate → CoA + 1,2-ditetradecanoyl-sn-glycerol 3-phosphate  (cytosol)

155. CDP-diacylglycerol synthetase (n-C14:0), EC 2.7.7.41
   CTP + 1,2-ditetradecanoyl-sn-glycerol 3-phosphate ⇌ PPi + CDP-1,2-ditetradecanoylglycerol  (cytosol)

156. Phosphatidylserine syntase (n-C14:0), EC 2.7.8.8
   L-Serine + CDP-1,2-ditetradecanoylglycerol → CMP + H+ + phosphatidylserine ditetradecanoyl  (cytosol)

157. 3-oxoacyl-[acyl-carrier-protein] reductase (n-C18:0), EC 1.1.1.100
   NADPH + H+ + 3-Oxooctadecanoyl-[acyl-carrier protein] → NADP + R-3-Hydroxyoctadecanoyl-acyl-carrierprotein-  (cytosol)

158. b-ketoacyl synthetase (n-C14:0), EC 2.3.1.41
   12 NADPH + Acetyl-CoA + 17 H+ + 6 Malonyl-CoA → 5 H2O + 12 NADP + 7 CoA + 6 CO2 + Myristic acid  (cytosol)